L-homocysteine biosynthesis in Tardiphaga robiniae

Class: Amino-acid biosynthesis. Proteins placed by automatic annotation (unreviewed entries).

Sub-pathway: L-homocysteine from S-adenosyl-L-homocysteine
Step 1 of 1: adenosylhomocysteinase (EC 3.13.2.1). Genes: ahcY (A4A58_17850, A0A163X9G4)
  S-adenosyl-L-homocysteine + H2O = L-homocysteine + adenosine [RHEA:21708]
